Organism: Nocardioides zhouii. Proteins placed by automatic annotation (unreviewed entries).

Sub-pathway: sulfite from sulfate
Step 2 of 3: adenylyl-sulfate kinase (EC 2.7.1.25). Genes: cysC (EUA94_20525, A0A4Q2SG92)
  adenosine 5'-phosphosulfate + ATP = 3'-phosphoadenylyl sulfate + ADP + H(+) [RHEA:24152]

Pathway: hydrogen sulfide biosynthesis (sulfur metabolism) in Nocardioides zhouii.
